Organism: Pelolinea submarina. Proteins placed by automatic annotation (unreviewed entries).

Sub-pathway: (S)-3-hydroxy-3-methylglutaryl-CoA from (R)-mevalonate
Step 1 of 1: hydroxymethylglutaryl-CoA reductase (EC 1.1.1.88). Genes: DFR64_1930 (A0A347ZNS6)
  (R)-mevalonate + 2 NAD(+) + CoA = (3S)-3-hydroxy-3-methylglutaryl-CoA + 2 NADH + 2 H(+) [RHEA:14833]

Pathway: (R)-mevalonate degradation (metabolic intermediate metabolism) in Pelolinea submarina.
